# External stimuli response > pathogen > pattern-triggered immunity (PTI) network > bacterial elicitor response > FLS2-BAK1 flagellin receptor complex > dynamically associated protein kinase (BIK1)

Organism: Amborella trichopoda
Source: MapMan bin assignment (PLAZA 5.0)

Genes assigned to this bin (2):
- ATR0559G090
- ATR0582G293

Identifier: 26.9.1.1.1.3
Parent bin: External stimuli response > pathogen > pattern-triggered immunity (PTI) network > bacterial elicitor response > FLS2-BAK1 flagellin receptor complex
